One carbon pool by folate - Salicibibacter kimchii
KEGG pathway rue00670
Organism: Salicibibacter kimchii (Prokaryotes > Bacteria > Bacilli > Salicibibacter)
The steps and any description are KEGG's general ones. This genome's genes are matched to them by orthology.
Only part of this genome's gene assignments is listed here.
Class: Metabolism > Metabolism of cofactors and vitamins

C1-unit interconversion, prokaryotes (module M00140, complete in this genome)
(1) Tetrahydrofolate <=> 5,10-Methylenetetrahydrofolate. 5,10-Methylenetetrahydrofolate + Glycine + H2O <=> Tetrahydrofolate + L-Serine (R00945, EC 2.1.2.1). Catalysed by glycine hydroxymethyltransferase: DT065_10395.
(2) 5,10-Methylenetetrahydrofolate <=> 5,10-Methenyltetrahydrofolate. 5,10-Methylenetetrahydrofolate + NADP+ <=> 5,10-Methenyltetrahydrofolate + NADPH (R01220, EC 1.5.1.5). Catalysed by methylenetetrahydrofolate dehydrogenase (NADP+) / methenyltetrahydrofolate cyclohydrolase: DT065_01325.
(3) 5,10-Methenyltetrahydrofolate <=> 10-Formyltetrahydrofolate. 5,10-Methenyltetrahydrofolate + H2O <=> 10-Formyltetrahydrofolate + H+ (R01655, EC 3.5.4.9). Catalysed by methylenetetrahydrofolate dehydrogenase (NADP+) / methenyltetrahydrofolate cyclohydrolase: DT065_01325.
(4) 10-Formyltetrahydrofolate <=> Tetrahydrofolate. Tetrahydrofolate + Formate + ATP <=> ADP + Orthophosphate + 10-Formyltetrahydrofolate (R00943, EC 6.3.4.3). Catalysed by formate--tetrahydrofolate ligase: DT065_07350, DT065_14925.

Betaine biosynthesis, choline => betaine (module M00555, complete in this genome)
(1) Choline => Betaine aldehyde. Choline + Acceptor <=> Betaine aldehyde + Reduced acceptor (R01025, EC 1.1.99.1). Catalysed by choline dehydrogenase: betA (DT065_15080).
(2) Betaine aldehyde => Betaine. Betaine aldehyde + NAD+ + H2O <=> Betaine + NADH + 2 H+ (R02565, EC 1.2.1.8). Catalysed by betaine-aldehyde dehydrogenase: DT065_06115, betB (DT065_15075). Alternatively: Betaine aldehyde + NADP+ + H2O <=> Betaine + NADPH + 2 H+ (R02566, EC 1.2.1.8). Catalysed by betaine-aldehyde dehydrogenase: DT065_06115, betB.

Further reactions
L-Methionine => S-Adenosyl-L-methionine. Orthophosphate + Diphosphate + S-Adenosyl-L-methionine <=> ATP + L-Methionine + H2O (R00177, EC 2.5.1.6). Catalysed by S-adenosylmethionine synthetase: DT065_08495.
5-Methyltetrahydrofolate <=> Tetrahydrofolate. 5-Methyltetrahydrofolate + L-Homocysteine <=> Tetrahydrofolate + L-Methionine (R00946, EC 2.1.1.13). Catalysed by methionine synthase / methylenetetrahydrofolate reductase (NADH): DT065_01750.
Tetrahydrofolate <=> 5,10-Methylenetetrahydrofolate. [Protein]-S8-aminomethyldihydrolipoyllysine + Tetrahydrofolate <=> Dihydrolipoylprotein + 5,10-Methylenetetrahydrofolate + Ammonia (R04125, EC 2.1.2.10). Catalysed by glycine cleavage system T protein (aminomethyltransferase): gcvT (DT065_01180).
5,10-Methylenetetrahydrofolate <=> Dihydrofolate. dUMP + 5,10-Methylenetetrahydrofolate <=> Dihydrofolate + dTMP (R02101, EC 2.1.1.45). Catalysed by thymidylate synthase: DT065_09075.
Dihydrofolate <=> Tetrahydrofolate. Tetrahydrofolate + NAD+ <=> Dihydrofolate + NADH + H+ (R00936, EC 1.5.1.3). Catalysed by dihydrofolate reductase: DT065_09070.
Dihydrofolate <=> Tetrahydrofolate. Tetrahydrofolate + NADP+ <=> Dihydrofolate + NADPH + H+ (R00939, EC 1.5.1.3). Catalysed by dihydrofolate reductase: DT065_09070.
5,10-Methylenetetrahydrofolate => 5-Methyltetrahydrofolate. 5-Methyltetrahydrofolate + NAD+ <=> 5,10-Methylenetetrahydrofolate + NADH + H+ (R07168, EC 1.5.1.54). Catalysed by methylenetetrahydrofolate reductase (NADH): DT065_07355; methionine synthase / methylenetetrahydrofolate reductase (NADH): DT065_01750.
5,10-Methenyltetrahydrofolate => Folinic acid. Folinic acid <=> 5,10-Methenyltetrahydrofolate + H2O (R02300, EC 2.1.2.10). Catalysed by glycine cleavage system T protein (aminomethyltransferase): gcvT.
Folinic acid => 5,10-Methenyltetrahydrofolate. ATP + Folinic acid + H+ <=> ADP + Orthophosphate + 5,10-Methenyltetrahydrofolate (R02301, EC 6.3.3.2). Catalysed by 5-formyltetrahydrofolate cyclo-ligase: DT065_00955, DT065_17230.
5,10-Methenyltetrahydrofolate => Tetrahydrofolate. 5'-Phosphoribosylglycinamide + 5,10-Methenyltetrahydrofolate + H2O <=> 5'-Phosphoribosyl-N-formylglycinamide + Tetrahydrofolate (R04326, EC 2.1.2.2). Catalysed by phosphoribosylglycinamide formyltransferase 1: DT065_17055.
10-Formyltetrahydrofolate => Tetrahydrofolate. 10-Formyltetrahydrofolate + H2O <=> Formate + Tetrahydrofolate (R00944, EC 3.5.1.10). Catalysed by formyltetrahydrofolate deformylase: purU (DT065_16965).
10-Formyltetrahydrofolate <=> Tetrahydrofolate. 10-Formyltetrahydrofolate + 5'-Phosphoribosylglycinamide <=> Tetrahydrofolate + 5'-Phosphoribosyl-N-formylglycinamide (R04325, EC 2.1.2.2). Catalysed by phosphoribosylglycinamide formyltransferase 1: DT065_17055.
10-Formyltetrahydrofolate <=> Tetrahydrofolate. 10-Formyltetrahydrofolate + 1-(5'-Phosphoribosyl)-5-amino-4-imidazolecarboxamide <=> Tetrahydrofolate + 1-(5'-Phosphoribosyl)-5-formamido-4-imidazolecarboxamide (R04560, EC 2.1.2.3). Catalysed by phosphoribosylaminoimidazolecarboxamide formyltransferase / IMP cyclohydrolase: DT065_17060.
Folate => Tetrahydrofolate. Tetrahydrofolate + 2 NAD+ <=> Folate + 2 NADH + 2 H+ (R00937, EC 1.5.1.3). Catalysed by dihydrofolate reductase: DT065_09070.
Folate => Tetrahydrofolate. Tetrahydrofolate + 2 NADP+ <=> Folate + 2 NADPH + 2 H+ (R00940, EC 1.5.1.3). Catalysed by dihydrofolate reductase: DT065_09070.
Folate <=> Dihydrofolate. Dihydrofolate + NAD+ <=> Folate + NADH + H+ (R02235, EC 1.5.1.3). Catalysed by dihydrofolate reductase: DT065_09070.
Folate <=> Dihydrofolate. Dihydrofolate + NADP+ <=> Folate + NADPH + H+ (R02236, EC 1.5.1.3). Catalysed by dihydrofolate reductase: DT065_09070.

Other genes on the map
DT065_01185: aminomethyl-transferring glycine dehydrogenase subunit GcvPA [K00282; EC 1.4.4.2]
DT065_01190: glycine dehydrogenase subunit 2 [K00283; EC 1.4.4.2]
lpdA (DT065_01450): dihydrolipoyl dehydrogenase [K00382; EC 1.8.1.4]
lpdA (DT065_05455): dihydrolipoyl dehydrogenase [K00382; EC 1.8.1.4]
DT065_14140: FAD-dependent oxidoreductase [K00382; EC 1.8.1.4]
gcvH (DT065_09195): glycine cleavage system protein GcvH [K02437]

Modules complete in this genome
C1-unit interconversion, prokaryotes (M00140)
Betaine biosynthesis, choline => betaine (M00555)
Glycine cleavage system (M00621)
